L-serine biosynthesis in Hirundo rustica rustica

Class: Amino-acid biosynthesis. Proteins placed by automatic annotation (unreviewed entries).

Sub-pathway: L-serine from 3-phospho-D-glycerate
Step 1 of 3: phosphoglycerate dehydrogenase (EC 1.1.1.95). Genes: DUI87_14551 (A0A3M0KB77)
  (2R)-3-phosphoglycerate + NAD(+) = 3-phosphooxypyruvate + NADH + H(+) [RHEA:12641]
Step 3 of 3: phosphoserine phosphatase (EC 3.1.3.3). Genes: DUI87_12498 (A0A3M0KC53)
  O-phospho-L-serine + H2O = L-serine + phosphate [RHEA:21208]
  O-phospho-D-serine + H2O = D-serine + phosphate [RHEA:24873]

Not placed at a step:
Other members. Genes: DUI87_03850 (A0A3M0L5P4)
